Folate Metabolism in Actinopolymorpha cephalotaxi CPCC 202808
Subsystem of EMBL GEMs Actinopolymorpha cephalotaxi CPCC 202808, a genome-scale metabolic model of Actinopolymorpha cephalotaxi CPCC 202808. It holds 13 reactions and 15 genes.
The model file names no subsystems; reactions are grouped by the subsystem or pathway that their identifiers have in BiGG, VMH, KEGG or MetaCyc, so a group may be only a fragment of its pathway.

1. Glycolaldehyde dehydrogenase, EC 1.2.1.21
   Glycolaldehyde + H2O + Nicotinamide adenine dinucleotide -> Glycolate + 2 H+ + Nicotinamide adenine dinucleotide - reduced  (cytosol)
   Genes: WP_092880558.1 or WP_092886468.1

2. 2-amino-4-hydroxy-6-hydroxymethyldihydropteridine diphosphokinase
   ATP + 2 Amino 4 hydroxy 6 hydroxymethyl 7 8 dihydropteridine -> AMP + H+ + 2 Amino 4 hydroxy 6 hydroxymethyl 7 8 dihydropteridine diphosphate  (cytosol)
   Genes: WP_092882304.1

3. Dihydropteroate synthase, EC 2.5.1.15
   4-Aminobenzoate + 2 Amino 4 hydroxy 6 hydroxymethyl 7 8 dihydropteridine diphosphate -> Dihydropteroate + Diphosphate  (cytosol)
   Genes: WP_092882304.1 or WP_092882481.1 or WP_092887156.1

4. Aminomethyltransferase, EC 2.1.2.10
   5-Formyltetrahydrofolate + H+ -> H2O + 5,10-Methenyltetrahydrofolate  (cytosol)
   Genes: WP_092882920.1

5. Methenyltetrahydrofolate cyclohydrolase, EC 3.5.4.9
   H2O + 5,10-Methenyltetrahydrofolate <-> 10-Formyltetrahydrofolate + H+  (cytosol)
   Genes: WP_092880055.1 or WP_092880774.1 or WP_092883149.1

6. Formyltetrahydrofolate deformylase, EC 3.5.1.10
   10-Formyltetrahydrofolate + H2O -> Formate + H+ + 5,6,7,8-Tetrahydrofolate  (cytosol)
   Genes: WP_092883150.1

7. Formate-tetrahydrofolate ligase, EC 6.3.4.3
   ATP + Formate + 5,6,7,8-Tetrahydrofolate -> 10-Formyltetrahydrofolate + ADP + Phosphate  (cytosol)
   Genes: WP_092880055.1

8. Glycine Cleavage System, EC 2.1.2.10
   Glycine + Nicotinamide adenine dinucleotide + 5,6,7,8-Tetrahydrofolate -> CO2 + 5,10-Methylenetetrahydrofolate + Nicotinamide adenine dinucleotide - reduced + Ammonium  (cytosol)
   Genes: WP_092884711.1

9. Methylenetetrahydrofolate dehydrogenase (NADP), EC 1.5.1.5
   5,10-Methylenetetrahydrofolate + Nicotinamide adenine dinucleotide phosphate <-> 5,10-Methenyltetrahydrofolate + Nicotinamide adenine dinucleotide phosphate - reduced  (cytosol)
   Genes: WP_092880055.1 or WP_092883149.1

10. Tetrahydrofolate aminomethyltransferase, EC 2.1.2.10
   H2O + 5,10-Methenyltetrahydrofolate -> 5-Formyltetrahydrofolate + H+  (cytosol)
   Genes: WP_092881234.1

11. 5 formethyltetrahydrofolate cyclo ligase, EC 6.3.3.2
   5-Formyltetrahydrofolate + ATP -> ADP + 5,10-Methenyltetrahydrofolate + Phosphate  (cytosol)
   Genes: WP_092881426.1

12. Methylenetetrahydrofolate dehydrogenase  NAD, EC 1.5.1.15
   5,10-Methylenetetrahydrofolate + Nicotinamide adenine dinucleotide -> 5,10-Methenyltetrahydrofolate + Nicotinamide adenine dinucleotide - reduced  (cytosol)
   Genes: WP_092883149.1

13. 5 10 methylenetetrahydrofolatereductase  NADPH, EC 1.5.1.20
   2 H+ + 5,10-Methylenetetrahydrofolate + Nicotinamide adenine dinucleotide phosphate - reduced -> 5-Methyltetrahydrofolate + Nicotinamide adenine dinucleotide phosphate  (cytosol)
   Genes: WP_092881152.1 or WP_092884920.1